Aminoacyl-tRNA synthetases in Falsirhodobacter algicola PG104

Genome GCF_018279165.1 (Alphaproteobacteria); 22 of 26 orthologous groups present.

- AlaS, Alanyl-tRNA synthetase (COG0013; EC 6.1.1.7): GR316_RS03380 (WP_211784645.1, 882 aa)
  tRNA(Ala) + L-alanine + ATP = L-alanyl-tRNA(Ala) + AMP + diphosphate
- ArgS, Arginyl-tRNA synthetase (COG0018; EC 6.1.1.19): GR316_RS04585 (WP_211784856.1, 580 aa)
  tRNA(Arg) + L-arginine + ATP = L-arginyl-tRNA(Arg) + AMP + diphosphate
- AspS, Aspartyl-tRNA synthetase (COG0173; EC 6.1.1.12): GR316_RS02225 (WP_211784440.1, 590 aa)
  tRNA(Asp) + L-aspartate + ATP = L-aspartyl-tRNA(Asp) + AMP + diphosphate
- CysS, Cysteinyl-tRNA synthetase (COG0215; EC 6.1.1.16): GR316_RS03595 (WP_211784681.1, 454 aa)
  tRNA(Cys) + L-cysteine + ATP = L-cysteinyl-tRNA(Cys) + AMP + diphosphate
- GatA, Asp-tRNAAsn/Glu-tRNAGln amidotransferase A subunit or related amidase (COG0154; EC 6.3.5.7): GR316_RS08540 (WP_211783524.1, 530 aa), GR316_RS09565 (WP_211783702.1, 442 aa), GR316_RS11950 (WP_211785229.1, 492 aa)
  L-glutamyl-tRNA(Gln) + L-glutamine + ATP + H2O = L-glutaminyl-tRNA(Gln) + L-glutamate + ADP + phosphate + H(+)
- GatB, Asp-tRNAAsn/Glu-tRNAGln amidotransferase B subunit (COG0064): GR316_RS04435 (WP_211784829.1, 503 aa)
- GatC, Asp-tRNAAsn/Glu-tRNAGln amidotransferase C subunit (COG0721): GR316_RS11955 (WP_211785230.1, 95 aa)
- GlyS, Glycyl-tRNA synthetase beta subunit (COG0751; EC 6.1.1.14): GR316_RS00575 (WP_211784144.1, 705 aa)
  tRNA(Gly) + glycine + ATP = glycyl-tRNA(Gly) + AMP + diphosphate
- GlyQ, Glycyl-tRNA synthetase alpha subunit (COG0752; EC 6.1.1.14): GR316_RS00570 (WP_211784143.1, 306 aa)
  tRNA(Gly) + glycine + ATP = glycyl-tRNA(Gly) + AMP + diphosphate
- HisS, Histidyl-tRNA synthetase (COG0124; EC 6.1.1.21): GR316_RS05710 (WP_211785042.1, 494 aa)
  tRNA(His) + L-histidine + ATP = L-histidyl-tRNA(His) + AMP + diphosphate + H(+)
- IleS, Isoleucyl-tRNA synthetase (COG0060; EC 6.1.1.5): GR316_RS10700 (WP_211783902.1, 957 aa)
  tRNA(Ile) + L-isoleucine + ATP = L-isoleucyl-tRNA(Ile) + AMP + diphosphate
- LeuS, Leucyl-tRNA synthetase (COG0495; EC 6.1.1.4): GR316_RS09520 (WP_211783693.1, 843 aa)
  tRNA(Leu) + L-leucine + ATP = L-leucyl-tRNA(Leu) + AMP + diphosphate
- LysS, Lysyl-tRNA synthetase (class I) (COG1384; EC 6.1.1.6): GR316_RS01405 (WP_211784298.1, 526 aa)
  tRNA(Lys) + L-lysine + ATP = L-lysyl-tRNA(Lys) + AMP + diphosphate
- MetG, Methionyl-tRNA synthetase (COG0143; EC 6.1.1.10): GR316_RS00010 (WP_211784039.1, 572 aa)
  tRNA(Met) + L-methionine + ATP = L-methionyl-tRNA(Met) + AMP + diphosphate
- PheS, Phenylalanyl-tRNA synthetase alpha subunit (COG0016; EC 6.1.1.20): GR316_RS06370 (WP_211783133.1, 360 aa)
  tRNA(Phe) + L-phenylalanine + ATP = L-phenylalanyl-tRNA(Phe) + AMP + diphosphate + H(+)
- PheT, Phenylalanyl-tRNA synthetase beta subunit (COG0072; EC 6.1.1.20): GR316_RS06380 (WP_211783134.1, 798 aa)
  tRNA(Phe) + L-phenylalanine + ATP = L-phenylalanyl-tRNA(Phe) + AMP + diphosphate + H(+)
- ProS, Prolyl-tRNA synthetase (COG0442; EC 6.1.1.15): GR316_RS10830 (WP_211783927.1, 446 aa)
  tRNA(Pro) + L-proline + ATP = L-prolyl-tRNA(Pro) + AMP + diphosphate
- SerS, Seryl-tRNA synthetase (COG0172; EC 6.1.1.11): GR316_RS04705 (WP_211784877.1, 429 aa)
  (1) tRNA(Ser) + L-serine + ATP = L-seryl-tRNA(Ser) + AMP + diphosphate + H(+). (2) tRNA(Sec) + L-serine + ATP = L-seryl-tRNA(Sec) + AMP + diphosphate + H(+)
- TrpS, Tryptophanyl-tRNA synthetase (COG0180; EC 6.1.1.2): GR316_RS00190 (WP_211784073.1, 347 aa)
  tRNA(Trp) + L-tryptophan + ATP = L-tryptophyl-tRNA(Trp) + AMP + diphosphate + H(+)
- TyrS, Tyrosyl-tRNA synthetase (COG0162; EC 6.1.1.1): GR316_RS03340 (WP_211784638.1, 416 aa)
  tRNA(Tyr) + L-tyrosine + ATP = L-tyrosyl-tRNA(Tyr) + AMP + diphosphate + H(+)
- ThrS, Threonyl-tRNA synthetase (COG0441; EC 6.1.1.3): GR316_RS05910 (WP_211783049.1, 646 aa)
  tRNA(Thr) + L-threonine + ATP = L-threonyl-tRNA(Thr) + AMP + diphosphate + H(+)
- ValS, Valyl-tRNA synthetase (COG0525; EC 6.1.1.9): GR316_RS04595 (WP_211784858.1, 981 aa)
  tRNA(Val) + L-valine + ATP = L-valyl-tRNA(Val) + AMP + diphosphate
Not found in this genome: AsnS (COG0017), GRS1 (COG0423), LysU (COG1190), SepRS (COG2024)
